Organism: Marchantia polymorpha
Source: MapMan bin assignment (PLAZA 5.0)

Histone methylase (1):
Mapoly0116s0029

Calcium sensor (1):
Mapoly0104s0007

MapMan bin: External stimuli response > drought > stomatal closure signalling
Identifier: 26.5.1
Parent bin: External stimuli response > drought
Child terms with annotated genes: External stimuli response > drought > stomatal closure signalling > histone methylase (CAU1/PRMT5) (1); External stimuli response > drought > stomatal closure signalling > calcium sensor (CAS) (1)
